Lipid IV(A) biosynthesis in Desulfocapsa sulfexigens DSM 10523

Class: Glycolipid biosynthesis. Proteins placed by automatic annotation (unreviewed entries).

Sub-pathway: lipid IV(A) from (3R)-3-hydroxytetradecanoyl-[acyl-carrier-protein] and UDP-N-acetyl-alpha-D-glucosamine
Step 1 of 6: acyl-[acyl-carrier-protein]--UDP-N-acetylglucosamine O-acyltransferase (EC 2.3.1.129). Genes: lpxA (UWK_03506, M1PEQ1)
  a (3R)-hydroxyacyl-[ACP] + UDP-N-acetyl-alpha-D-glucosamine = a UDP-3-O-[(3R)-3-hydroxyacyl]-N-acetyl-alpha-D-glucosamine + holo-[ACP] [RHEA:67812]
Step 2 of 6: UDP-3-O-acyl-N-acetylglucosamine deacetylase (EC 3.5.1.108). Genes: lpxC (UWK_03246, M1P8G3)
  a UDP-3-O-[(3R)-3-hydroxyacyl]-N-acetyl-alpha-D-glucosamine + H2O = a UDP-3-O-[(3R)-3-hydroxyacyl]-alpha-D-glucosamine + acetate [RHEA:67816]
Step 6 of 6: tetraacyldisaccharide 4'-kinase (EC 2.7.1.130). Genes: lpxK (UWK_03245, M1PDV7)
  a lipid A disaccharide + ATP = a lipid IVA + ADP + H(+) [RHEA:67840]
